# Predicted complex CDC37L1-EEF2K-FKBP6-OSBP and others
Organism: Homo sapiens
Complex Portal accession: CPX-21530

Components:
- EEF2K (Eukaryotic elongation factor 2 kinase, UniProt O00418)
- FKBP6 (Inactive peptidyl-prolyl cis-trans isomerase FKBP6, UniProt O75344)
- OSBP (Oxysterol-binding protein 1, UniProt P22059)
- PDE4A (3',5'-cyclic-AMP phosphodiesterase 4A, UniProt P27815)
- CDC37L1 (Hsp90 co-chaperone Cdc37-like 1, UniProt Q7L3B6)
- USP33 (Ubiquitin carboxyl-terminal hydrolase 33, UniProt Q8TEY7)
- OSBP2 (Oxysterol-binding protein 2, UniProt Q969R2)

hu.MAP: huMAP3_11340.1
Evidence: machine learning method evidence used in automatic assertion (ECO:0008004)